Psychrobium sp. nBUS_13
=======================

Carbohydrate-active enzymes of this genome, by CAZy family (locus or protein name [GenBank protein]).
Taxonomy ID: 3395319
Lineage: cellular organisms; Bacteria; Pseudomonadati; Pseudomonadota; Gammaproteobacteria; Alteromonadales; Shewanellaceae; Psychrobium; unclassified Psychrobium
Glycoside Hydrolases (GH) in 29 proteins; GlycosylTransferases (GT) in 19 proteins; Carbohydrate Esterases (CE) in 2 proteins; Carbohydrate-Binding Modules (CBM) in 9 proteins

GH1 (1): ACMAZF_02390 [XXK56216.1]
GH3 (3): ACMAZF_09940 [XXK53972.1]; ACMAZF_06215 [XXK56898.1]; ACMAZF_02395 [XXK56217.1]
GH13 (3): ACMAZF_15925 (fragment) [XXK55020.1]; ACMAZF_15935 (fragment) [XXK55022.1]; ACMAZF_15930 (fragment) [XXK55021.1]
GH15 (1): ACMAZF_17665 [XXK55336.1]
GH16 (1): ACMAZF_06200 [XXK56895.1]
GH23 (3): ACMAZF_12920 [XXK54488.1]; ACMAZF_04295 [XXK56560.1]; ACMAZF_10545 (MltF) [XXK54077.1]
GH23+CBM50 (1): ACMAZF_04575 [XXK56611.1]
GH23+CBM50+CBM50 (1): ACMAZF_19310 [XXK55635.1]
GH23+CBM50+CBM50+CBM50 (1): ACMAZF_09185 [XXK57420.1]
GH29 (2): ACMAZF_12415 [XXK54398.1]; ACMAZF_12405 [XXK54396.1]
GH63 (1): ACMAZF_01980 (YgjK) [XXK56138.1]
GH73 (2): ACMAZF_09920 [XXK53968.1]; ACMAZF_13390 (FlgJ) [XXK54578.1]
GH94 (1): ACMAZF_02420 [XXK56221.1]
GH103 (3): ACMAZF_05660 [XXK56807.1]; ACMAZF_06655 [XXK56974.1]; ACMAZF_01965 [XXK56135.1]
GH109 (1): ACMAZF_14680 [XXK54806.1]
GH141 (1): ACMAZF_12435 [XXK54402.1]
GHnc (3): ACMAZF_15040 [XXK57629.1]; ACMAZF_12045 [XXK54328.1]; ACMAZF_10125 (MltG) [XXK54008.1]
GT2 (7): ACMAZF_00470 [XXK55863.1]; ACMAZF_02510 [XXK56237.1]; ACMAZF_16355 [XXK55102.1]; ACMAZF_12170 [XXK54351.1]; ACMAZF_16325 [XXK55096.1]; ACMAZF_12100 [XXK54337.1]; ACMAZF_02500 [XXK56235.1]
GT4 (1): ACMAZF_05075 [XXK56700.1]
GT19 (1): ACMAZF_05490 (LpxB) [XXK56775.1]
GT25 (1): ACMAZF_00475 [XXK55864.1]
GT26 (1): ACMAZF_12125 [XXK54342.1]
GT28 (1): ACMAZF_14435 (MurG) [XXK54758.1]
GT30 (1): ACMAZF_00500 (WaaA) [XXK55869.1]
GT51 (3): ACMAZF_04915 (MrcB) [XXK56671.1]; ACMAZF_00965 [XXK55958.1]; ACMAZF_17450 (PbpC) [XXK55300.1]
GT119 (2): ACMAZF_14440 (FtsW) [XXK54759.1]; ACMAZF_12040 (RodA) [XXK54327.1]
GTnc (1): ACMAZF_09135 [XXK57410.1]
CE4 (1): ACMAZF_11615 (PuuE) [XXK54260.1]
CE11 (1): ACMAZF_14405 (LpxC) (fragment) [XXK54752.1]
CBM50 (3): ACMAZF_04315 [XXK56563.1]; ACMAZF_15170 [XXK54890.1]; ACMAZF_00285 [XXK55827.1]
CBM96 (1): ACMAZF_12395 [XXK54394.1]
CBMnc (2): ACMAZF_14775 (fragment) [XXK54823.1]; ACMAZF_02430 [XXK56223.1]